Protein lipoylation via endogenous pathway in Elsinoe batatas

Class: Protein modification. Proteins placed by automatic annotation (unreviewed entries).

Sub-pathway: protein N(6)-(lipoyl)lysine from octanoyl-[acyl-carrier-protein]
Step 1 of 2: lipoyl(octanoyl) transferase (EC 2.3.1.181). Genes: KVT40_007835 (A0A8K0KY69)
  octanoyl-[ACP] + L-lysyl-[protein] = N(6)-octanoyl-L-lysyl-[protein] + holo-[ACP] + H(+) [RHEA:17665]
Step 2 of 2: lipoyl synthase (EC 2.8.1.8). Genes: KVT40_007536 (A0A8K0KV41)
  [[Fe-S] cluster scaffold protein carrying a second [4Fe-4S](2+) cluster] + N(6)-octanoyl-L-lysyl-[protein] + 2 oxidized [2Fe-2S]-[ferredoxin] + 2 S-adenosyl-L-methionine + 4 H(+) = [[Fe-S] cluster scaffold protein] + N(6)-[(R)-dihydrolipoyl]-L-lysyl-[protein] + 4 Fe(3+) + 2 hydrogen sulfide + 2 5'-deoxyadenosine + 2 L-methionine + 2 reduced [2Fe-2S]-[ferredoxin] [RHEA:16585]
